IMP biosynthesis via de novo pathway in Aquarana catesbeiana

Class: Purine metabolism. Proteins placed by automatic annotation (unreviewed entries).

Other members. Genes: AB205_0194590 (A0A2G9RAI1), AB205_0222020 (A0A2G9RR63)
